A pathway in Equus caballus.

How the pathway is wired (the order is not curated; it follows the arrows of the diagram):
1. cell -> (IL6, TGFB1, TGFB2, TGFB3, IL10) (PMID 30060755)
2. Adenine => Adenosine (catalysed by NT5E, ENTPD1)
3. (D-tryptophan, L-tryptophan) => Kynurenine (catalysed by IDO1)
4. PVR binds TIGIT (PMID 35046623, 35433470)
5. PVR binds CD226 (PMID 35046623, 35433470)
6. CD274 binds PDCD1
7. PDCD1LG2 binds PDCD1
8. B2M:EQMHCC1 (EQMCE1) complex binds TRBC1:TRAC complex
9. cell -> LGALS9
10. cell -> (VEGFA, VEGFC, IL10, LGALS3, LGALS1, PGF, TGFB1, TGFB3, TGFB2, VEGFD, VEGFB)
11. LGALS9 binds HAVCR2
12. FASLG binds FAS (PMID 35046623)
13. CD80 binds CTLA4
14. CD80 binds CD28
15. CD86 binds CTLA4
16. CD86 binds CD28
17. CD40LG binds CD40
18. TNFSF4 binds TNFRSF4
19. TNFSF9 binds TNFRSF9
20. SHH -> Desmoplasia (PMID 30060755)
21. CXCL12:CXCR4 complex -> Desmoplasia (PMID 30060755)
22. VDR -> Desmoplasia (PMID 30060755)
23. L-arginine => (Urea, L-ornithine) (catalysed by ARG1; PMID 28734735)
24. cell -> (CXCL12, LGALS1)
25. cell -> cell (PMID 30060755)
26. cell -> (CCL17, PGE2, CCL22, TGFB2, TGFB1, TGFB3, IL10)

Also drawn, without a connecting line: (TGFB1, PDGFA, PDGFB, PDGFC, PDGFD); (IL4, IL13)

Members (54): CD226, ICOS, FASLG, HAVCR2, TRBC1, IL6, CCL17, B2M, FAS, CXCL12, ARG1, CCL22, TNFRSF4, VSIR, TIGIT, CD274, VEGFA, VEGFC, FAP, VTCN1, CD276, CD40, IL10, LGALS3, TNFRSF9, PDCD1, EQMCE1, LGALS1, PGF, TGFB1, TGFB3, IDO1, CD40LG, CD28, TGFB2, VEGFD, CTLA4, VEGFB, CD86, PDCD1LG2, CD80, TNFSF9, TNFSF4, ENTPD1, NT5E, IL4, IL13, PDGFA, PDGFB, PDGFC, PDGFD, SHH, VDR, CXCR4

Compounds: Adenosine, Adenine, Urea, L-ornithine, L-arginine, PGE2, D-tryptophan, Kynurenine, L-tryptophan

This is the pathway: T cell modulation and desmoplasia in pancreatic cancer
Equus caballus pathway, WikiPathways WP5078
This pathway was inferred from Homo sapiens pathway WP5078.gpml (WP5078_r137575) with a 95.0% conversion rate.
Classified as: professional antigen presenting cell; pancreatic ductal adenocarcinoma; pancreatic cancer; immune response pathway; malignant cell; disease pathway; T cell; pancreatic cancer pathway; pancreatic stellate cell; myeloid suppressor cell; CD8-positive, alpha-beta T cell

Pancreatic cancer cells create a microenvironment by secreting cytokines and chemokines that recruit or activate stromal cells.  This promotes desmoplasia -- an accumulation of extracellular matrix that contributes to fibrosis -- and immune evasion. Key players include myeloid-derived suppressor cells (MDSCs), tumor-associated macrophages (TAMs), regulatory T cells (Tregs), and pancreatic stellate cells (PSCs). PSCs are the main source of extracellular matrix (ECM) deposition, and the TAM-PSC interaction enhances desmoplasia. These stromal cells help cancer cells evade immune surveillance by inhibiting CD8+ T cells through factors like IL-10, TGFβ, PD-L1, and IDO.

Linked pathways: Hedgehog signaling; VDR pathway; CXCL12 / CXCR4 pathway
Diagram labels: Regulatory T cell; CD8+ T cell; Antigen presenting cell; Pancreatic cancer cell; T cell function; Pancreatic stellate cell; Myeloid-derived suppressor cell; Tumor-associated macrophage; Fibrosis / extracellular matrix deposition
Notes on components:
- TRBC1: P01850 - UniProt identifier
- TRAC: P01848 - UniProt identifier
- TGFB1: P01137 - UniProt identifier
- PDGFA: P01137 - UniProt identifier
- PDGFB: P01137 - UniProt identifier
- PDGFC: P01137 - UniProt identifier
- PDGFD: P01137 - UniProt identifier
- SHH: P01137 - UniProt identifier
- VDR: P01137 - UniProt identifier
- CXCL12: P01137 - UniProt identifier
- CXCR4: P01137 - UniProt identifier
Literature for components:
- ICOS: PMID 36056093
- Adenosine: PMID 28734735
- HAVCR2: PMID 32823814
- CCL17: PMID 30060755
- CXCL12: PMID 30060755
- L-arginine: PMID 33395072
- PGE2: PMID 30060755
- CCL22: PMID 30060755
- VSIR: PMID 33237432
- LGALS1: PMID 29254283
References:
- Hou Z et al. (2021) Prognostic significance and therapeutic potential of the immune checkpoint VISTA in pancreatic cancer. J Cancer Res Clin Oncol. PMID 33237432
- Liu X et al. (2019) The reciprocal regulation between host tissue and immune cells in pancreatic ductal adenocarcinoma: new insights and therapeutic implications. Mol Cancer. PMID 31831007
- Blair T et al. (2022) ICOS is upregulated on T cells following radiation and agonism combined with radiation results in enhanced tumor control. Sci Rep. PMID 36056093
- Goulart MR et al. (2021) T cells in pancreatic cancer stroma. World J Gastroenterol. PMID 35046623
- Ren B et al. (2018) Tumor microenvironment participates in metastasis of pancreatic cancer. Mol Cancer. PMID 30060755
- Sideras K et al. (2013) Role of the immune system in pancreatic cancer progression and immune modulating treatment strategies. Cancer Treat Rev. PMID 24315741
- Wu Q et al. (2017) Functions of pancreatic stellate cell-derived soluble factors in the microenvironment of pancreatic ductal carcinoma. Oncotarget. PMID 29254283
- Lyssiotis CA et al. (2017) Metabolic Interactions in the Tumor Microenvironment. Trends Cell Biol. PMID 28734735
- Yang JS et al. (2020) Arginine metabolism: a potential target in pancreatic cancer therapy. Chin Med J (Engl). PMID 33395072
- Saka D et al. (2020) Mechanisms of T-Cell Exhaustion in Pancreatic Cancer. Cancers (Basel). PMID 32823814
- Wang D et al. (2022) Role of CD155/TIGIT in Digestive Cancers: Promising Cancer Target for Immunotherapy. Front Oncol. PMID 35433470